Transport, Outer Membrane in Pseudooceanicola atlanticus 22II s11g
Subsystem of EMBL GEMs Pseudooceanicola atlanticus 22II s11g, a genome-scale metabolic model of Pseudooceanicola atlanticus 22II s11g. It holds 16 reactions and 7 genes.
The model file names no subsystems; reactions are grouped by the subsystem or pathway that their identifiers have in BiGG, VMH, KEGG or MetaCyc, so a group may be only a fragment of its pathway.

reaction | equation | compartment | EC | gene rule | PMID
Arsenate transporter (extracellular to periplasm) | Arsenate [extracellular space] <-> Arsenate [periplasm] | several | - | HF937_RS14140 or HF937_RS11435 | -
Benzyl alcohol transport via diffusion (extraorganism to periplasm) | Benzyl alcohol [periplasm] <-> Benzyl alcohol [extracellular space] | several | - | HF937_RS14140 or HF937_RS11435 | -
Fe-enterobactin transport via ton system (extracellular) | Fe-enterobactin [extracellular space] + H+ [periplasm] -> H+ [cytosol] + Fe-enterobactin [periplasm] | several | - | - | -
Ferulate transport via diffusion  extracellular to periplasm | Ferulate [extracellular space] <-> Ferulate [periplasm] | several | - | - | -
Guanine transport via diffusion (extracellular to periplasm) | Guanine [extracellular space] <-> Guanine [periplasm] | several | - | HF937_RS14140 or HF937_RS11435 | -
4-hydroxyphenylacetate transport via diffusion (extracellular to periplasm) | 4-Hydroxyphenylacetate [extracellular space] <-> 4-Hydroxyphenylacetate [periplasm] | several | - | HF937_RS04460 | -
Isobutyrate transport via diffusion (extracellular to periplasm) | Isobutyrate [extracellular space] <-> Isobutyrate [periplasm] | several | - | HF937_RS14140 or HF937_RS11435 | -
KDO(2)-lipid IV A transport via vector (periplasm to extracellular) | KDO(2)-lipid IV(A) [periplasm] -> KDO(2)-lipid IV(A) [extracellular space] | several | - | - | -
Oxalate:Formate antiporter (extracellular to periplasm) | Oxalate [extracellular space] <-> Oxalate [periplasm] | several | - | HF937_RS14140 or HF937_RS11435 | -
Salmochelin S4 Fe III transport via ton system extracellular | H+ [periplasm] + Salmochelin-S4-Fe-III [extracellular space] -> H+ [cytosol] + Salmochelin-S4-Fe-III [periplasm] | several | - | - | -
T4HCINNM transport via diffusion  extracellular to periplasm | Trans 4 Hydroxycinnamate [extracellular space] <-> Trans 4 Hydroxycinnamate [periplasm] | several | - | - | -
Toluene  outer membrane porin transport | Toluene [extracellular space] <-> Toluene [periplasm] | several | - | HF937_RS14140 or HF937_RS11435 | -
Novobiocin transport via diffusion (extracellular to periplasm) | Novobiocin [extracellular space] <-> Novobiocin [periplasm] | several | - | none (spontaneous) | -
Novobiocin transport via TolC system | H+ [periplasm] + Novobiocin [periplasm] -> H+ [cytosol] + Novobiocin [extracellular space] | several | - | (HF937_RS20675 and HF937_RS20670 and HF937_RS05110) or (HF937_RS20670 and HF937_RS12875 and HF937_RS05110) | -
Rifampin transport via diffusion (extracellular to periplasm) | Rifampin [extracellular space] <-> Rifampin [periplasm] | several | - | none (spontaneous) | -
Rifampin transport via TolC system | H+ [periplasm] + Rifampin [periplasm] -> H+ [cytosol] + Rifampin [extracellular space] | several | - | (HF937_RS20675 and HF937_RS20670 and HF937_RS05110) or (HF937_RS20670 and HF937_RS12875 and HF937_RS05110) | -

Genes: HF937_RS14140, HF937_RS11435, HF937_RS04460, HF937_RS20675, HF937_RS20670, HF937_RS05110, HF937_RS12875